Phospholipid biosynthesis in Pseudomonas syringae pv. syringae B728a

Genome GCF_000012245.1 (Gammaproteobacteria); 7 of 8 orthologous groups present.

- PlsB, Glycerol-3-phosphate O-acyltransferase (COG2937; EC 2.3.1.15): PSYR_RS05085 (WP_003421706.1, 388 aa), PSYR_RS06875 (WP_011266965.1, 833 aa)
- PlsC, 1-acyl-sn-glycerol-3-phosphate acyltransferase (COG0204; EC 2.3.1.51): PSYR_RS00045 (WP_011266128.1, 256 aa), PSYR_RS02270 (WP_003402969.1, 270 aa), PSYR_RS05230 (WP_011266764.1, 301 aa), PSYR_RS08255 (WP_003407259.1, 624 aa), PSYR_RS20950 (WP_011268813.1, 264 aa), PSYR_RS24515 (WP_003402215.1, 297 aa)
- CdsA, CDP-diglyceride synthetase (COG0575; EC 2.7.7.41): PSYR_RS06975 (WP_011266974.1, 271 aa)
- Cls, Phosphatidylserine/phosphatidylglycerophosphate/cardiolipin synthase (COG1502; EC 2.7.8.8): PSYR_RS01175 (WP_003403960.1, 526 aa), PSYR_RS04560 (WP_011266685.1, 413 aa), PSYR_RS16790 (WP_011268302.1, 447 aa), PSYR_RS16965 (WP_003403681.1, 416 aa), PSYR_RS20925 (WP_011268810.1, 385 aa), PSYR_RS25805 (WP_011269337.1, 684 aa), PSYR_RS26395 (WP_003340260.1, 479 aa)
- Psd, Phosphatidylserine decarboxylase (COG0688; EC 4.1.1.65): PSYR_RS27005 (WP_237704615.1, 287 aa)
- PgsA, Phosphatidylglycerophosphate synthase (COG0558; EC 2.7.8.5): PSYR_RS15020 (WP_011268070.1, 186 aa)
- PgpB, Membrane-associated phospholipid phosphatase (COG0671; EC 3.1.3.27): PSYR_RS01740 (WP_146226897.1, 1032 aa), PSYR_RS22655 (WP_011268990.1, 438 aa)
Not found in this genome: PgpA (COG1267)
